A KEGG organism pathway
Organism: Victivallales bacterium CCUG 44730 (Prokaryotes > Bacteria > Lentisphaerota > unclassified Victivallales)
Projected from a reference pathway through KEGG orthologs, so not all of it need apply to this organism.

Reaction sequence 1 (genes listed for only part of it)
1. D-Galactose <=> alpha-D-Galactose (R10619, EC 5.1.3.3). Catalysed by aldose 1-epimerase: C5Q97_17175.
2. alpha-D-Galactose => alpha-D-Galactose 1-phosphate. ATP + alpha-D-Galactose <=> ADP + alpha-D-Galactose 1-phosphate (R01092, EC 2.7.1.6). Catalysed by galactokinase: galK (C5Q97_14995).
3. alpha-D-Galactose 1-phosphate + UDP-glucose <=> UDP-alpha-D-galactose + D-Glucose 1-phosphate. Reaction R00955. No gene is listed for this step.
4. UDP-alpha-D-galactose <=> UDP-glucose. UDP-glucose <=> UDP-alpha-D-galactose (R00291, EC 5.1.3.2). Catalysed by UDP-glucose 4-epimerase: C5Q97_15125, C5Q97_01025, C5Q97_10075, galE (C5Q97_06265).

Further reactions
* D-Galactonate => 2-Dehydro-3-deoxy-D-galactonate. D-Galactonate <=> 2-Dehydro-3-deoxy-D-galactonate + H2O (R03033, EC 4.2.1.6). Catalysed by galactonate dehydratase: C5Q97_07515, C5Q97_11735.
* 2-Dehydro-3-deoxy-6-phospho-D-galactonate => D-Glyceraldehyde 3-phosphate. 2-Dehydro-3-deoxy-6-phospho-D-galactonate <=> Pyruvate + D-Glyceraldehyde 3-phosphate (R01064, EC 4.1.2.21). Catalysed by 2-dehydro-3-deoxyphosphogalactonate aldolase: C5Q97_02870.
* D-Tagatose 6-phosphate <=> D-Tagatose 1,6-bisphosphate. D-Tagatose 6-phosphate + ATP <=> D-Tagatose 1,6-bisphosphate + ADP (R03236, EC 2.7.1.11). Catalysed by 6-phosphofructokinase 1: C5Q97_20710, C5Q97_05785.
* D-Tagatose 6-phosphate <=> D-Tagatose 1,6-bisphosphate. CTP + D-Tagatose 6-phosphate <=> CDP + D-Tagatose 1,6-bisphosphate (R03237, EC 2.7.1.11). Catalysed by 6-phosphofructokinase 1: C5Q97_20710, C5Q97_05785.
* D-Tagatose 6-phosphate <=> D-Tagatose 1,6-bisphosphate. UTP + D-Tagatose 6-phosphate <=> UDP + D-Tagatose 1,6-bisphosphate (R03238, EC 2.7.1.11). Catalysed by 6-phosphofructokinase 1: C5Q97_20710, C5Q97_05785.
* D-Tagatose 6-phosphate <=> D-Tagatose 1,6-bisphosphate. ITP + D-Tagatose 6-phosphate <=> IDP + D-Tagatose 1,6-bisphosphate (R03239, EC 2.7.1.11). Catalysed by 6-phosphofructokinase 1: C5Q97_20710, C5Q97_05785.
* Lactose => alpha-D-Glucose + D-Galactose. Lactose + H2O <=> alpha-D-Glucose + D-Galactose (R01678, EC 3.2.1.23). Catalysed by beta-galactosidase: C5Q97_15165, C5Q97_13735, C5Q97_14290, C5Q97_16765, C5Q97_20415, C5Q97_15045, C5Q97_00040, C5Q97_00630, C5Q97_02035, C5Q97_08655, C5Q97_10545, C5Q97_10655, C5Q97_12130, C5Q97_13160, C5Q97_06185, C5Q97_07785, C5Q97_16415, C5Q97_18585.
* alpha-D-Glucose <=> alpha-D-Glucose 6-phosphate. ATP + alpha-D-Glucose <=> ADP + alpha-D-Glucose 6-phosphate (R01786, EC 2.7.1.2). Catalysed by glucokinase: C5Q97_10460, C5Q97_10455.
* Galactan => D-Galactose. Galactan + H2O <=> D-Galactose + Galactan (R01105, EC 3.2.1.23). Catalysed by beta-galactosidase: C5Q97_15165, C5Q97_13735, C5Q97_14290, C5Q97_16765, C5Q97_20415, C5Q97_15045, C5Q97_00040, C5Q97_00630, C5Q97_02035, C5Q97_08655, C5Q97_10545, C5Q97_10655, C5Q97_12130, C5Q97_13160, C5Q97_06185, C5Q97_07785, C5Q97_16415, C5Q97_18585; beta-galactosidase: C5Q97_15615, C5Q97_11740, C5Q97_13170, C5Q97_15290.
* alpha-D-Galactosyl-(1->3)-1D-myo-inositol <=> D-Galactose + myo-Inositol. alpha-D-Galactosyl-(1->3)-1D-myo-inositol + H2O <=> myo-Inositol + D-Galactose (R01194, EC 3.2.1.22). Catalysed by alpha-galactosidase: C5Q97_01230, C5Q97_11160, C5Q97_18425; alpha-galactosidase: C5Q97_08055, C5Q97_08310, C5Q97_21170, C5Q97_21210, C5Q97_00940, C5Q97_15270, C5Q97_19125.
* Raffinose => Sucrose. Raffinose + H2O <=> D-Galactose + Sucrose (R01103, EC 3.2.1.22). Catalysed by alpha-galactosidase: C5Q97_01230, C5Q97_11160, C5Q97_18425; alpha-galactosidase: C5Q97_08055, C5Q97_08310, C5Q97_21170, C5Q97_21210, C5Q97_00940, C5Q97_15270, C5Q97_19125.
* Melibiose => D-Galactose + D-Glucose. Melibiose + H2O <=> D-Galactose + D-Glucose (R01101, EC 3.2.1.22). Catalysed by alpha-galactosidase: C5Q97_01230, C5Q97_11160, C5Q97_18425; alpha-galactosidase: C5Q97_08055, C5Q97_08310, C5Q97_21170, C5Q97_21210, C5Q97_00940, C5Q97_15270, C5Q97_19125.
* Stachyose => D-Galactose + Raffinose. Stachyose + H2O <=> Raffinose + D-Galactose (R03634, EC 3.2.1.22). Catalysed by alpha-galactosidase: C5Q97_01230, C5Q97_11160, C5Q97_18425; alpha-galactosidase: C5Q97_08055, C5Q97_08310, C5Q97_21170, C5Q97_21210, C5Q97_00940, C5Q97_15270, C5Q97_19125.
* D-Gal alpha 1->6D-Gal alpha 1->6D-Glucose => Melibiose + D-Galactose. D-Gal alpha 1->6D-Gal alpha 1->6D-Glucose + H2O <=> D-Galactose + Melibiose (R05549, EC 3.2.1.22). Catalysed by alpha-galactosidase: C5Q97_01230, C5Q97_11160, C5Q97_18425; alpha-galactosidase: C5Q97_08055, C5Q97_08310, C5Q97_21170, C5Q97_21210, C5Q97_00940, C5Q97_15270, C5Q97_19125.
* D-Glucose 1-phosphate <=> UDP-glucose. UTP + D-Glucose 1-phosphate <=> Diphosphate + UDP-glucose (R00289, EC 2.7.7.9). Catalysed by UTP--glucose-1-phosphate uridylyltransferase: galU (C5Q97_20055).
* 3-beta-D-Galactosyl-sn-glycerol <=> Glycerol + D-Galactose. 3-beta-D-Galactosyl-sn-glycerol + H2O <=> D-Galactose + Glycerol (R01104, EC 3.2.1.22). Catalysed by alpha-galactosidase: C5Q97_01230, C5Q97_11160, C5Q97_18425; alpha-galactosidase: C5Q97_08055, C5Q97_08310, C5Q97_21170, C5Q97_21210, C5Q97_00940, C5Q97_15270, C5Q97_19125.
* Epimelibiose <=> D-Mannose + D-Galactose. Epimelibiose + H2O <=> D-Mannose + D-Galactose (R01329, EC 3.2.1.22). Catalysed by alpha-galactosidase: C5Q97_01230, C5Q97_11160, C5Q97_18425; alpha-galactosidase: C5Q97_08055, C5Q97_08310, C5Q97_21170, C5Q97_21210, C5Q97_00940, C5Q97_15270, C5Q97_19125.
* Melibiitol <=> D-Sorbitol + D-Galactose. Melibiitol + H2O <=> D-Sorbitol + D-Galactose (R02926, EC 3.2.1.22). Catalysed by alpha-galactosidase: C5Q97_01230, C5Q97_11160, C5Q97_18425; alpha-galactosidase: C5Q97_08055, C5Q97_08310, C5Q97_21170, C5Q97_21210, C5Q97_00940, C5Q97_15270, C5Q97_19125.

Name of this pathway: Galactose metabolism - Victivallales bacterium CCUG 44730
KEGG pathway vbc00052
Class: Metabolism > Carbohydrate metabolism
